RNA polymerase - Leptospira mayottensis
KEGG pathway lmay03020
Organism: Leptospira mayottensis (Prokaryotes > Bacteria > Spirochaetota > Leptospira)
Projected from a reference pathway through KEGG orthologs, so not all of it need apply to this organism.
Class: Genetic Information Processing > Transcription

Genes:
  rpoB (DPV73_01595): DNA-directed RNA polymerase subunit beta [K03043; EC 2.7.7.6]
  rpoC (DPV73_01590): DNA-directed RNA polymerase subunit beta' [K03046; EC 2.7.7.6]
  DPV73_07630: DNA-directed RNA polymerase subunit alpha [K03040; EC 2.7.7.6]
